A KEGG organism pathway
Organism: Acetobacterium carbinolicum (Prokaryotes > Bacteria > Clostridia > Acetobacterium)
The steps and any description are KEGG's general ones. This genome's genes are matched to them by orthology.
Only part of this genome's gene assignments is listed here.

Reactions:
- (2S,4S)-4-Hydroxy-2,3,4,5-tetrahydrodipicolinate => 2,3,4,5-Tetrahydrodipicolinate. 2,3,4,5-Tetrahydrodipicolinate + NAD+ + H2O <=> (2S,4S)-4-Hydroxy-2,3,4,5-tetrahydrodipicolinate + NADH + H+ (R04198, EC 1.17.1.8). Catalysed by 4-hydroxy-tetrahydrodipicolinate reductase: dapB (ACIZ62_08460).
- (2S,4S)-4-Hydroxy-2,3,4,5-tetrahydrodipicolinate => 2,3,4,5-Tetrahydrodipicolinate. 2,3,4,5-Tetrahydrodipicolinate + NADP+ + H2O <=> (2S,4S)-4-Hydroxy-2,3,4,5-tetrahydrodipicolinate + NADPH + H+ (R04199, EC 1.17.1.8). Catalysed by 4-hydroxy-tetrahydrodipicolinate reductase: dapB.

This pathway is Lysine biosynthesis - Acetobacterium carbinolicum.
KEGG pathway acag00300
Class: Metabolism > Amino acid metabolism
